MapMan bin: Nucleotide metabolism > purines > GMP biosynthesis > IMP dehydrogenase (IMPDH)
Species: Cenchrus purpureus
Database: MapMan bin assignment (PLAZA 5.0)
Identifier: 6.1.2.2
Parent bin: Nucleotide metabolism > purines > GMP biosynthesis

Genes assigned to this bin (4):
GWHGAORA050727, GWHGAORA019854, GWHGAORA050713, GWHGAORA009943
